Organism: Aspergillus phoenicis ATCC 13157. Proteins placed by automatic annotation (unreviewed entries).

Sub-pathway: D-glyceraldehyde 3-phosphate and acetaldehyde from 2-deoxy-alpha-D-ribose 1-phosphate
Step 2 of 2: deoxyribose-phosphate aldolase (EC 4.1.2.4). Genes: M752DRAFT_321860 (A0A370P5U3), M752DRAFT_276785 (A0A370PIY9)
  2-deoxy-D-ribose 5-phosphate = D-glyceraldehyde 3-phosphate + acetaldehyde [RHEA:12821]

Pathway: 2-deoxy-D-ribose 1-phosphate degradation (carbohydrate degradation) in Aspergillus phoenicis ATCC 13157.
